# Limonene and pinene degradation - Paraburkholderia tropica
KEGG pathway ptro00903
Organism: Paraburkholderia tropica (Prokaryotes > Bacteria > Betaproteobacteria > Paraburkholderia)
Genes are placed on KEGG's reference pathway by orthology. The organism may not use every step.
Only part of this genome's gene assignments is listed here.
Class: Metabolism > Metabolism of terpenoids and polyketides

## Reactions
Perillyl aldehyde => Perillic acid. Perillyl aldehyde + H2O + NAD+ <=> Perillic acid + NADH + H+ (R06366, EC 1.2.1.3). Catalysed by aldehyde dehydrogenase (NAD+): G5S35_03695, G5S35_06780, G5S35_24120, G5S35_26025, G5S35_27620, G5S35_28165, G5S35_29100, G5S35_37615.
